FMN biosynthesis in Torulaspora globosa

Class: Cofactor biosynthesis. Proteins placed by automatic annotation (unreviewed entries).

Other members. Genes: HG536_0H01800 (A0A7G3ZMR9), HG537_0G01760 (A0A7H9HZK8)
